Fatty acid elongation in unclassified Oscillibacter (metagenomic species pangenome msp_0423)
Subsystem of Gut microbiome atlas model msp_0423, a genome-scale metabolic model of unclassified Oscillibacter (metagenomic species pangenome msp_0423). It holds 8 reactions.
The model file names no subsystems; reactions are grouped by the subsystem or pathway that their identifiers have in BiGG, VMH, KEGG or MetaCyc, so a group may be only a fragment of its pathway.

1. Acetyl-CoA:acetyl-CoA C-acetyltransferase, EC 2.3.1.9, 2.3.1.16
   CoA + 3-Oxohexanoyl-CoA → Acetyl-CoA + Butyryl-CoA  (cytosol)

2. Palmitoyl-CoA hydrolase, EC 3.1.2.2, 3.1.2.22
   H2O + Palmitoyl-CoA → CoA + H+ + Palmitate  (cytosol)

3. Octanoyl-CoA:acetyl-CoA C-acyltransferase, EC 2.3.1.16
   CoA + 3-Oxodecanoyl-CoA → Acetyl-CoA + Octanoyl-CoA  (cytosol)

4. myristoyl-CoA:acetylCoA C-myristoyltransferase, EC 2.3.1.16, 2.3.1.155
   CoA + 3-Oxopalmitoyl-CoA → Acetyl-CoA + Myristoyl-CoA  (cytosol)

5. Decanoyl-CoA:acetyl-CoA C-acyltransferase, EC 2.3.1.16
   CoA + 3-Oxododecanoyl-CoA → Acetyl-CoA + Decanoyl-CoA  (cytosol)

6. Hexanoyl-CoA:acetyl-CoA C-acyltransferase, EC 2.3.1.16
   CoA + 3-Oxooctanoyl-CoA → Acetyl-CoA + Hexanoyl-CoA  (cytosol)

7. (3R)-3-Hydroxyacyl-CoA:NADP+ oxidoreductase, EC 1.1.1.36
   NADPH + H+ + 3-Oxoacyl-CoA → NADP + (R)-3-Hydroxyacyl-CoA  (cytosol)

8. Lauroyl-CoA:acetyl-CoA C-acyltransferase, EC 2.3.1.16
   CoA + 3-Oxotetradecanoyl-CoA → Acetyl-CoA + Lauroyl-CoA  (cytosol)